Pathway: Chlorocyclohexane and chlorobenzene degradation - Janibacter alittae
KEGG pathway jai00361
Organism: Janibacter alittae (Prokaryotes > Bacteria > Actinomycetota > Janibacter)
The steps and any description are KEGG's general ones. This genome's genes are matched to them by orthology.
Only part of this genome's gene assignments is listed here.
Class: Metabolism > Xenobiotics biodegradation and metabolism

Reactions
* 2,5-Dichloro-carboxymethylenebut-2-en-4-olide => 2,5-Dichloro-4-oxohex-2-enedioate. 2,5-Dichloro-carboxymethylenebut-2-en-4-olide + H2O <=> 2,5-Dichloro-4-oxohex-2-enedioate (R06835, EC 3.1.1.45). Catalysed by carboxymethylenebutenolidase: V1351_14260.
* Chloroacetic acid => Glycolate. Chloroacetic acid + H2O <=> Glycolate + Hydrochloric acid (R05287, EC 3.8.1.2). Catalysed by 2-haloacid dehalogenase: V1351_10065.
* cis-2-Chloro-4-carboxymethylenebut-2-en-1,4-olide => 2-Chloromaleylacetate. cis-2-Chloro-4-carboxymethylenebut-2-en-1,4-olide + H2O <=> 2-Chloromaleylacetate (R05511, EC 3.1.1.45). Catalysed by carboxymethylenebutenolidase: V1351_14260.
* trans-4-Carboxymethylenebut-2-en-4-olide => 2-Maleylacetate. trans-4-Carboxymethylenebut-2-en-4-olide + H2O <=> 2-Maleylacetate (R06838, EC 3.1.1.45). Catalysed by carboxymethylenebutenolidase: V1351_14260.
* cis-4-Carboxymethylenebut-2-en-4-olide => 2-Maleylacetate. cis-4-Carboxymethylenebut-2-en-4-olide + H2O <=> 2-Maleylacetate (R03893, EC 3.1.1.45). Catalysed by carboxymethylenebutenolidase: V1351_14260.
* Protoanemonin => cis-Acetylacrylate. Protoanemonin + H2O <=> cis-Acetylacrylate (R05510, EC 3.1.1.45). Catalysed by carboxymethylenebutenolidase: V1351_14260.
* 2,3,5-Trichlorodienelactone => 2,3,5-Trichloromaleylacetate. 2,3,5-Trichlorodienelactone + H2O <=> 2,3,5-Trichloromaleylacetate (R09136, EC 3.1.1.45). Catalysed by carboxymethylenebutenolidase: V1351_14260.
